Organism: Agromyces aureus. Proteins placed by automatic annotation (unreviewed entries).

Sub-pathway: L-glutamate 5-semialdehyde from L-glutamate
Step 1 of 2: glutamate 5-kinase (EC 2.7.2.11). Genes: proB (ATC03_09895, A0A191WFF6)
  L-glutamate + ATP = L-glutamyl 5-phosphate + ADP [RHEA:14877]
Step 2 of 2: glutamate-5-semialdehyde dehydrogenase (EC 1.2.1.41). Genes: proA (ATC03_09900, A0A191WFJ0)
  L-glutamate 5-semialdehyde + phosphate + NADP(+) = L-glutamyl 5-phosphate + NADPH + H(+) [RHEA:19541]

Sub-pathway: L-proline from L-glutamate 5-semialdehyde
Step 1 of 1: pyrroline-5-carboxylate reductase (EC 1.5.1.2). Genes: proC (ATC03_01555, A0A191WBM6)
  L-proline + NAD(+) = (S)-1-pyrroline-5-carboxylate + NADH + 2 H(+) [RHEA:14105]
  L-proline + NADP(+) = (S)-1-pyrroline-5-carboxylate + NADPH + 2 H(+) [RHEA:14109]

Pathway: L-proline biosynthesis (amino-acid biosynthesis) in Agromyces aureus.
